EMBL GEMs Micromonospora sediminicola DSM 45794: Amino Acid Metabolism
Organism: Micromonospora sediminicola DSM 45794
4 reactions and 6 genes.
The model file names no subsystems; reactions are grouped by the subsystem or pathway that their identifiers have in BiGG, VMH, KEGG or MetaCyc, so a group may be only a fragment of its pathway.

reaction | equation | compartment | EC | gene rule | PMID
ALAD_L: L-alanine dehydrogenase | L-Alanine + H2O + NAD+ → H+ + NADH + Ammonium + Pyruvate | cytosol | 1.4.1.1 | WP_091577845.1 | -
PLPS: Pyridoxal-5-phosphate synthase | Glyceraldehyde 3-phosphate + L-Glutamine + Alpha-D-Ribose 5-phosphate → L-Glutamate + H+ + 3 H2O + Phosphate + Pyridoxal 5'-phosphate | cytosol | - | WP_091578217.1 and WP_091578220.1 | -
ORNTAC: Ornithine transacetylase | N2-Acetyl-L-ornithine + L-Glutamate ⇌ N-Acetyl-L-glutamate + Ornithine | cytosol | 2.3.1.35 | WP_091577947.1 or WP_091582289.1 | -
PUTA3 | L-Glutamate 5-semialdehyde + H2O + NAD+ → L-Glutamate + 2 H+ + NADH | cytosol | 1.2.1.88 | WP_091569097.1 | -

Genes: WP_091577845.1, WP_091577947.1, WP_091582289.1, WP_091578217.1, WP_091578220.1, WP_091569097.1